Organism: Saccharopolyspora hirsuta. Proteins placed by automatic annotation (unreviewed entries).

Member: glucuronate isomerase (EC 5.3.1.12). Genes: uxaC (F1721_00800, A0A5M7C9J6)
  D-glucuronate = D-fructuronate [RHEA:13049]

Pathway: pentose and glucuronate interconversion (carbohydrate metabolism) in Saccharopolyspora hirsuta.
